One subsystem of Gut microbiome atlas model msp_1777, a genome-scale metabolic model of unclassified Lachnospiraceae (metagenomic species pangenome msp_1777): 155 reactions.
The model file names no subsystems; reactions are grouped by the subsystem or pathway that their identifiers have in BiGG, VMH, KEGG or MetaCyc, so a group may be only a fragment of its pathway.

1. t_Cl
   Cl- [boundary] ⇌ Cl- [cytosol]

2. t_Sulfate
   Sulfate [boundary] ⇌ Sulfate [cytosol]

3. t_Cu2+
   Cu2+ [boundary] ⇌ Cu2+ [cytosol]

4. t_Mg
   Mg [boundary] ⇌ Mg [cytosol]

5. t_Ca2+
   Ca2+ [boundary] ⇌ Ca2+ [cytosol]

6. t_NH3
   NH3 [boundary] ⇌ NH3 [cytosol]

7. t_H2O
   H2O [boundary] ⇌ H2O [cytosol]

8. t_Biomass
   Biomass [boundary] ⇌ Biomass [cytosol]

9. t_D-Lactate
   D-Lactate [boundary] ⇌ D-Lactate [cytosol]

10. t_Ethanol
   Ethanol [boundary] ⇌ Ethanol [cytosol]

11. t_Formate
   Formate [boundary] ⇌ Formate [cytosol]

12. t_H2
   H2 [boundary] ⇌ H2 [cytosol]

13. t_L-Lactate
   L-Lactate [boundary] ⇌ L-Lactate [cytosol]

14. t_Nitrite
   Nitrite [boundary] ⇌ Nitrite [cytosol]

15. t_Phosphate
   Phosphate [boundary] ⇌ Phosphate [cytosol]

16. t_Propionate
   Propionate [boundary] ⇌ Propionate [cytosol]

17. t_O2
   O2 [boundary] ⇌ O2 [cytosol]

18. t_D-Glucose
   D-Glucose [boundary] ⇌ D-Glucose [cytosol]

19. t_CO2
   CO2 [boundary] ⇌ CO2 [cytosol]

20. t_Acetate
   Acetate [boundary] ⇌ Acetate [cytosol]

21. t_Succinate
   Succinate [boundary] ⇌ Succinate [cytosol]

22. t_(S,S)-2,3-Butanediol
   (S,S)-2,3-Butanediol [boundary] ⇌ (S,S)-2,3-Butanediol [cytosol]

23. t_H2S
   H2S [boundary] ⇌ H2S [cytosol]

24. t_Fe2
   Fe2+ [boundary] ⇌ Fe2+ [cytosol]

25. t_fe3
   fe3 [boundary] ⇌ fe3 [cytosol]

26. t_Acetaldehyde
   Acetaldehyde [boundary] ⇌ Acetaldehyde [cytosol]

27. t_Adenosine
   Adenosine [boundary] ⇌ Adenosine [cytosol]

28. t_AMP
   AMP [boundary] ⇌ AMP [cytosol]

29. t_Amylotriose
   Amylotriose [boundary] ⇌ Amylotriose [cytosol]

30. t_BIOT
   BIOT [boundary] ⇌ BIOT [cytosol]

31. t_Choline
   Choline [boundary] ⇌ Choline [cytosol]

32. t_Cytidine
   Cytidine [boundary] ⇌ Cytidine [cytosol]

33. t_Cytosine
   Cytosine [boundary] ⇌ Cytosine [cytosol]

34. t_DAlanine
   D-Alanine [boundary] ⇌ D-Alanine [cytosol]

35. t_Deoxyadenosine
   Deoxyadenosine [boundary] ⇌ Deoxyadenosine [cytosol]

36. t_Deoxycytidine
   Deoxycytidine [boundary] ⇌ Deoxycytidine [cytosol]

37. t_Deoxyguanosine
   Deoxyguanosine [boundary] ⇌ Deoxyguanosine [cytosol]

38. t_Deoxyinosine
   Deoxyinosine [boundary] ⇌ Deoxyinosine [cytosol]

39. t_Deoxyuridine
   Deoxyuridine [boundary] ⇌ Deoxyuridine [cytosol]

40. t_DRibose
   D-Ribose [boundary] ⇌ D-Ribose [cytosol]

41. t_DSerine
   D-Serine [boundary] ⇌ D-Serine [cytosol]

42. t_GLUM
   GLUM [boundary] ⇌ GLUM [cytosol]

43. t_Glycerol
   Glycerol [boundary] ⇌ Glycerol [cytosol]

44. t_GSH
   GSH [boundary] ⇌ GSH [cytosol]

45. t_Guanine
   Guanine [boundary] ⇌ Guanine [cytosol]

46. t_H2S2O3
   H2S2O3 [boundary] ⇌ H2S2O3 [cytosol]

47. t_Heme
   Heme [boundary] ⇌ Heme [cytosol]

48. t_Homocysteine
   Homocysteine [boundary] ⇌ Homocysteine [cytosol]

49. t_HYXN
   HYXN [boundary] ⇌ HYXN [cytosol]

50. t_Inosine
   Inosine [boundary] ⇌ Inosine [cytosol]

51. t_LACT
   LACT [boundary] ⇌ LACT [cytosol]

52. t_LAlanine
   L-Alanine [boundary] ⇌ L-Alanine [cytosol]

53. t_LArginine
   L-Arginine [boundary] ⇌ L-Arginine [cytosol]

54. t_LAsparagine
   L-Asparagine [boundary] ⇌ L-Asparagine [cytosol]

55. t_LAspartate
   L-Aspartate [boundary] ⇌ L-Aspartate [cytosol]

56. t_LCysteine
   L-Cysteine [boundary] ⇌ L-Cysteine [cytosol]

57. t_LGlutamate
   L-Glutamate [boundary] ⇌ L-Glutamate [cytosol]

58. t_LGlutamine
   L-Glutamine [boundary] ⇌ L-Glutamine [cytosol]

59. t_LHistidine
   L-Histidine [boundary] ⇌ L-Histidine [cytosol]

60. t_LInositol
   L-Inositol [boundary] ⇌ L-Inositol [cytosol]

61. t_LIsoleucine
   L-Isoleucine [boundary] ⇌ L-Isoleucine [cytosol]

62. t_LLeucine
   L-Leucine [boundary] ⇌ L-Leucine [cytosol]

63. t_LLysine
   L-Lysine [boundary] ⇌ L-Lysine [cytosol]

64. t_LMethionine
   L-Methionine [boundary] ⇌ L-Methionine [cytosol]

65. t_LPhenylalanine
   L-Phenylalanine [boundary] ⇌ L-Phenylalanine [cytosol]

66. t_LThreonine
   L-Threonine [boundary] ⇌ L-Threonine [cytosol]

67. t_LTryptophan
   L-Tryptophan [boundary] ⇌ L-Tryptophan [cytosol]

68. t_LTyrosine
   L-Tyrosine [boundary] ⇌ L-Tyrosine [cytosol]

69. t_LValine
   L-Valine [boundary] ⇌ L-Valine [cytosol]

70. t_Maltose
   Maltose [boundary] ⇌ Maltose [cytosol]

71. t_Niacin
   Niacin [boundary] ⇌ Niacin [cytosol]

72. t_Ornithine
   Ornithine [boundary] ⇌ Ornithine [cytosol]

73. t_PPi
   PPi [boundary] ⇌ PPi [cytosol]

74. t_Pyridoxol
   Pyridoxol [boundary] ⇌ Pyridoxol [cytosol]

75. t_XAN
   XAN [boundary] ⇌ XAN [cytosol]

76. t_5Deoxyadenosine
   5'-Deoxyadenosine [boundary] ⇌ 5'-Deoxyadenosine [cytosol]

77. t_Acetoacetate
   Acetoacetate [boundary] ⇌ Acetoacetate [cytosol]

78. t_Calomide
   Calomide [boundary] ⇌ Calomide [cytosol]

79. t_Carnosine
   Carnosine [boundary] ⇌ Carnosine [cytosol]

80. t_Cbl
   Cbl [boundary] ⇌ Cbl [cytosol]

81. t_Citrate
   Citrate [boundary] ⇌ Citrate [cytosol]

82. t_CysGly
   Cys-Gly [boundary] ⇌ Cys-Gly [cytosol]

83. t_Glycine
   Glycine [boundary] ⇌ Glycine [cytosol]

84. t_Glycolaldehyde
   Glycolaldehyde [boundary] ⇌ Glycolaldehyde [cytosol]

85. t_LProline
   L-Proline [boundary] ⇌ L-Proline [cytosol]

86. t_Maltohexaose
   Maltohexaose [boundary] ⇌ Maltohexaose [cytosol]

87. t_Methanol
   Methanol [boundary] ⇌ Methanol [cytosol]

88. t_NAcetylDglucosamine
   N-Acetyl-D-glucosamine [boundary] ⇌ N-Acetyl-D-glucosamine [cytosol]

89. t_PM
   PM [boundary] ⇌ PM [cytosol]

90. t_Putrescine
   Putrescine [boundary] ⇌ Putrescine [cytosol]

91. t_Pyridoxal
   Pyridoxal [boundary] ⇌ Pyridoxal [cytosol]

92. t_Riboflavin
   Riboflavin [boundary] ⇌ Riboflavin [cytosol]

93. t_Salicin
   Salicin [boundary] ⇌ Salicin [cytosol]

94. t_Sorbitol
   Sorbitol [boundary] ⇌ Sorbitol [cytosol]

95. t_Spermidine
   Spermidine [boundary] ⇌ Spermidine [cytosol]

96. t_Sucrose
   Sucrose [boundary] ⇌ Sucrose [cytosol]

97. t_Taurine
   Taurine [boundary] ⇌ Taurine [cytosol]

98. t_Thiamin
   Thiamin [boundary] ⇌ Thiamin [cytosol]

99. t_Thyminose
   Thyminose [boundary] ⇌ Thyminose [cytosol]

100. t_Uracil
   Uracil [boundary] ⇌ Uracil [cytosol]

101. t_Uridine
   Uridine [boundary] ⇌ Uridine [cytosol]

102. t_Ursin
   Ursin [boundary] ⇌ Ursin [cytosol]

103. t_Mn2+
   Mn2+ [boundary] ⇌ Mn2+ [cytosol]

104. t_Fumarate
   Fumarate [boundary] ⇌ Fumarate [cytosol]

105. t_Oxidized glutathione
   Oxidized glutathione [boundary] ⇌ Oxidized glutathione [cytosol]

106. t_Adenine
   Adenine [boundary] ⇌ Adenine [cytosol]

107. t_Nicotinamide
   Nicotinamide [boundary] ⇌ Nicotinamide [cytosol]

108. t_4-Hydroxybenzoate
   4-Hydroxybenzoate [boundary] ⇌ 4-Hydroxybenzoate [cytosol]

109. t_Co2+
   Co2+ [boundary] ⇌ Co2+ [cytosol]

110. t_D-Glutamate
   D-Glutamate [boundary] ⇌ D-Glutamate [cytosol]

111. t_Chorismate
   Chorismate [boundary] ⇌ Chorismate [cytosol]

112. t_Folate
   Folate [boundary] ⇌ Folate [cytosol]

113. t_N-Acetyl-D-mannosamine
   N-Acetyl-D-mannosamine [boundary] ⇌ N-Acetyl-D-mannosamine [cytosol]

114. t_Siroheme
   Siroheme [boundary] ⇌ Siroheme [cytosol]

115. t_Menaquinone 7
   Menaquinone 7 [boundary] ⇌ Menaquinone 7 [cytosol]

116. NADH dehydrogenase (menaquinone-7 & 4 protons), EC 1.6.5.3
   NADH [cytosol] + 5 H+ [cytosol] + Menaquinone 7 [cytosol] → NAD [cytosol] + mql7 [cytosol] + 4 H+ [extracellularC]

117. NADH dehydrogenase (Menaquinone 7 & 2 protons)
   NADH [cytosol] + 3 H+ [cytosol] + Menaquinone 7 [cytosol] → NAD [cytosol] + mql7 [cytosol] + 2 H+ [extracellularC]

118. t_2-Demethylmenaquinone 8
   2-Demethylmenaquinone 8 [boundary] ⇌ 2-Demethylmenaquinone 8 [cytosol]

119. NADH dehydrogenase (demethylmenaquinone-8 & 3 protons) (periplasm), EC 1.6.5.3
   NADH [cytosol] + 2-Demethylmenaquinone 8 [cytosol] + H+ [extracellularC] → NAD [cytosol] + 2-Demethylmenaquinol 8 [cytosol]

120. NADH dehydrogenase (demethylmenaquinone-8 & 2.8 protons), EC 1.6.5.3
   NADH [cytosol] + 3.8 H+ [cytosol] + 2-Demethylmenaquinone 8 [cytosol] → NAD [cytosol] + 2-Demethylmenaquinol 8 [cytosol] + 2.8 H+ [extracellularC]

121. t_Menaquinone 8
   Menaquinone 8 [boundary] ⇌ Menaquinone 8 [cytosol]

122. NADH dehydrogenase (menaquinone-8 & 3 protons) (periplasm), EC 1.6.5.3
   NADH [cytosol] + 4 H+ [cytosol] + Menaquinone 8 [cytosol] → NAD [cytosol] + Menaquinol 8 [cytosol] + 3 H+ [extracellularC]

123. NADH dehydrogenase (menaquinone-8 & 2 protons), EC 1.6.5.3
   NADH [cytosol] + 3 H+ [cytosol] + Menaquinone 8 [cytosol] → NAD [cytosol] + Menaquinol 8 [cytosol] + 2 H+ [extracellularC]

124. t_Ubiquinone-8
   Ubiquinone-8 [boundary] ⇌ Ubiquinone-8 [cytosol]

125. t_2-Oxobutyrate
   2-Oxobutyrate [boundary] ⇌ 2-Oxobutyrate [cytosol]

126. t_3MOP
   3MOP [boundary] ⇌ 3MOP [cytosol]

127. t_Neu5Ac
   Neu5Ac [boundary] ⇌ Neu5Ac [cytosol]

128. t_Glycerol-3-phosphate
   Glycerol-3-phosphate [boundary] ⇌ Glycerol-3-phosphate [cytosol]

129. t_H+
   H+ [boundary] ⇌ H+ [cytosol]

130. t_indol
   indol [boundary] ⇌ indol [cytosol]

131. t_Nicotinamide ribonucleotide
   Nicotinamide ribonucleotide [boundary] ⇌ Nicotinamide ribonucleotide [cytosol]

132. t_PAN
   PAN [boundary] ⇌ PAN [cytosol]

133. t_Pyridoxal phosphate
   Pyridoxal phosphate [boundary] ⇌ Pyridoxal phosphate [cytosol]

134. t_Zn2+
   Zn2+ [boundary] ⇌ Zn2+ [cytosol]

135. t_1,2-Diacyl-sn-glycerol dioctadecanoyl
   1,2-Diacyl-sn-glycerol dioctadecanoyl [boundary] ⇌ 1,2-Diacyl-sn-glycerol dioctadecanoyl [cytosol]

136. t_meso-2,6-Diaminopimelate
   meso-2,6-Diaminopimelate [boundary] ⇌ meso-2,6-Diaminopimelate [cytosol]

137. t_L-Serine
   L-Serine [boundary] ⇌ L-Serine [cytosol]

138. t_D-Fructose
   D-Fructose [boundary] ⇌ D-Fructose [cytosol]

139. t_D-Mannose
   D-Mannose [boundary] ⇌ D-Mannose [cytosol]

140. t_D-Mannitol
   D-Mannitol [boundary] ⇌ D-Mannitol [cytosol]

141. t_beta D-Galactose
   beta D-Galactose [boundary] ⇌ beta D-Galactose [cytosol]

142. t_Starch
   Starch [boundary] ⇌ Starch [cytosol]

143. t_octanoate
   octanoate [boundary] ⇌ octanoate [cytosol]

144. t_Melibiose
   Melibiose [boundary] ⇌ Melibiose [cytosol]

145. t_Amylose
   Amylose [boundary] ⇌ Amylose [cytosol]

146. t_Raffinose_Melitose
   Melitose [boundary] ⇌ Melitose [cytosol]

147. t_Isovaleric_acid
   Isovaleric acid [boundary] ⇌ Isovaleric acid [cytosol]

148. t_H2O2
   H2O2 [boundary] ⇌ H2O2 [cytosol]

149. t_Nitric_oxide
   NO [boundary] ⇌ NO [cytosol]

150. NADH dehydrogenase (ubiquinone-8 & 3 protons) (periplasm), EC 1.6.5.3
   NADH [cytosol] + 4 H+ [cytosol] + Ubiquinone-8 [cytosol] → NAD [cytosol] + Ubiquinol-8 [cytosol] + 3 H+ [extracellularC]

151. NADH:ubiquinone oxidoreductase, EC 1.6.5.3, 1.6.99.3
   QH2 [cytosol] → Q [cytosol] + 2 H+ [extracellularC]

152. NADH dehydrogenase (ubiquinone-8 & 4 protons), EC 1.6.5.3
   NADH [cytosol] + 5 H+ [cytosol] + Ubiquinone-8 [cytosol] → NAD [cytosol] + Ubiquinol-8 [cytosol] + 4 H+ [extracellularC]

153. NADH dehydrogenase (methylmenaquinone-7 & 4 protons), EC 1.6.5.3
   NADH [cytosol] + 5 H+ [cytosol] + methylmenaquinone 7 [cytosol] → NAD [cytosol] + methymenaquinol 7 [cytosol] + 4 H+ [extracellularC]

154. NADH dehydrogenase (ubiquinone-8 & 3.5 protons), EC 1.6.5.3
   NADH [cytosol] + 4.5 H+ [cytosol] + Ubiquinone-8 [cytosol] → NAD [cytosol] + Ubiquinol-8 [cytosol] + 3.5 H+ [extracellularC]

155. t_Sulfite
   Sulfite [boundary] ⇌ Sulfite [cytosol]

Subsystem: Transport